# RNA processing > pre-mRNA splicing > spliceosome-associated non-snRNP factor activities > SMU splicing factor complex > component SMU1

Organism: Populus trichocarpa
Source: MapMan bin assignment (PLAZA 5.0)

Genes assigned to this bin (1):
- LOC7485155 (suppressor of mec-8 and unc-52 protein homolog 1)

Identifier: 16.2.6.10.1
Parent bin: RNA processing > pre-mRNA splicing > spliceosome-associated non-snRNP factor activities > SMU splicing factor complex
